Organism: Granulicella tundricola MP5ACTX9, genome GCF_000178975.2 (Acidobacteriota); 7 of 9 orthologous groups of one pathway present.

- NadB, Aspartate oxidase (COG0029; EC 1.4.3.16): ACIX9_RS05725 (WP_013579529.1, 511 aa)
- NadA, Quinolinate synthase (COG0379; EC 2.5.1.72): ACIX9_RS04120 (WP_013579218.1, 387 aa)
- NadC, Nicotinate-nucleotide pyrophosphorylase (COG0157; EC 2.4.2.19): ACIX9_RS16740 (WP_013581675.1, 298 aa)
- PncB, Nicotinate phosphoribosyltransferase (COG1488; EC 6.3.4.21): ACIX9_RS05270 (WP_013579441.1, 443 aa)
- NadD, Nicotinate mononucleotide adenylyltransferase (COG1057; EC 2.7.7.18): ACIX9_RS18630 (WP_013582050.1, 205 aa)
- NadE, NAD+ synthase (COG0171; EC 6.3.1.5): ACIX9_RS08640 (WP_041597571.1, 569 aa)
- PncC, Nicotinamide mononucleotide deamidase (COG1546; EC 3.5.1.42): ACIX9_RS05180 (WP_013579420.1, 422 aa)
Not found in this genome: NadR (COG1056), NadR3 (COG3172)

Pathway or system: NAD biosynthesis.
